Starch and sucrose metabolism - Sinorhizobium medicae
KEGG pathway smd00500
Organism: Sinorhizobium medicae (Prokaryotes > Bacteria > Alphaproteobacteria > Sinorhizobium)
The steps and any description are KEGG's general ones. This genome's genes are matched to them by orthology.
Class: Metabolism > Carbohydrate metabolism

Trehalose biosynthesis, D-glucose-1P => trehalose (module M00565, complete in this genome):
1) D-Glucose 1-phosphate => ADP-glucose. ATP + D-Glucose 1-phosphate <=> Diphosphate + ADP-glucose (R00948, EC 2.7.7.27). Catalysed by glucose-1-phosphate adenylyltransferase: Smed_2741.
2) ADP-glucose => Amylose. ADP-glucose + Amylose <=> ADP + Amylose (R02421, EC 2.4.1.21). Catalysed by starch synthase: Smed_4276, Smed_2742.
3) Amylose <=> Starch (R02110, EC 2.4.1.18). Catalysed by 1,4-alpha-glucan branching enzyme: Smed_2740.
4) Starch => Maltodextrin. Starch + n H2O <=> (n+1) Maltodextrin (R11261, EC 3.2.1.68). Catalysed by isoamylase: Smed_4409.
5) Maltodextrin <=> 1-alpha-D-[(1->4)-alpha-D-Glucosyl](n-1)-alpha-D-glucopyranoside (R01824, EC 5.4.99.15). Catalysed by (1->4)-alpha-D-glucan 1-alpha-D-glucosylmutase: Smed_4211.
6) 1-alpha-D-[(1->4)-alpha-D-Glucosyl](n-1)-alpha-D-glucopyranoside => alpha,alpha-Trehalose. 1-alpha-D-[(1->4)-alpha-D-Glucosyl](n-1)-alpha-D-glucopyranoside + H2O <=> alpha,alpha-Trehalose + Maltodextrin (R11256, EC 3.2.1.141). Catalysed by maltooligosyltrehalose trehalohydrolase: Smed_4408.

Glycogen degradation, glycogen => glucose-6P (module M00855, partly present):
1) Starch => D-Glucose 1-phosphate. Starch + Orthophosphate <=> Amylose + D-Glucose 1-phosphate (R02111, EC 2.4.1.1). Catalysed by glycogen phosphorylase: Smed_2739; glycogen debranching enzyme: Smed_2744.
2) D-Glucose 1-phosphate <=> D-Glucose 6-phosphate (R08639, EC 5.4.2.2). Catalysed by phosphoglucomutase: Smed_2743.

Further reactions:
- D-Glucose 1-phosphate => UDP-glucose. UTP + D-Glucose 1-phosphate <=> Diphosphate + UDP-glucose (R00289, EC 2.7.7.9). Catalysed by UTP--glucose-1-phosphate uridylyltransferase: Smed_4960, Smed_2707.
- D-Glucose => D-Glucose 6-phosphate. ATP + D-Glucose <=> ADP + D-Glucose 6-phosphate (R00299, EC 2.7.1.2). Catalysed by glucokinase: Smed_3369.
- D-Glucose 6-phosphate <=> D-Fructose 6-phosphate (R00771, EC 5.3.1.9). Catalysed by glucose-6-phosphate isomerase: Smed_0109; glucose-6-phosphate isomerase, archaeal: Smed_2463.
- UDP-glucose + D-Glucose 6-phosphate => alpha,alpha'-Trehalose 6-phosphate. UDP-glucose + alpha-D-Glucose 6-phosphate <=> UDP + alpha,alpha'-Trehalose 6-phosphate (R02737, EC 2.4.1.15). Catalysed by trehalose 6-phosphate synthase: Smed_5911.
- alpha,alpha'-Trehalose 6-phosphate => alpha,alpha-Trehalose. alpha,alpha'-Trehalose 6-phosphate + H2O <=> alpha,alpha-Trehalose + Orthophosphate (R02778, EC 3.1.3.12). Catalysed by trehalose 6-phosphate phosphatase: Smed_5910.
- Cellobiose => D-Glucose. Cellobiose + H2O <=> 2 D-Glucose (R00306, EC 3.2.1.21). Catalysed by beta-glucosidase: Smed_2786.
- Cellodextrin => Cellobiose + D-Glucose. Cellodextrin + (n-2) H2O <=> (n-2) D-Glucose + Cellobiose (R02887, EC 3.2.1.21). Catalysed by beta-glucosidase: Smed_2786.
- Starch => D-Glucose. Starch + H2O <=> D-Glucose + Starch (R01790, EC 3.2.1.3). Catalysed by glucoamylase: Smed_5985.
- Starch <=> Dextrin + Maltose (R02112, EC 3.2.1.1). Catalysed by maltose alpha-D-glucosyltransferase / alpha-amylase: Smed_4038.
- Maltose => D-Glucose. Maltose + H2O <=> 2 D-Glucose (R00028, EC 3.2.1.20). Catalysed by alpha-glucosidase: Smed_2320, Smed_0295.
- Maltose <=> alpha,alpha-Trehalose (R01557, EC 5.4.99.16). Catalysed by maltose alpha-D-glucosyltransferase / alpha-amylase: Smed_4038.
- Dextrin => D-Glucose. Dextrin + H2O <=> D-Glucose + Dextrin (R01791, EC 3.2.1.3). Catalysed by glucoamylase: Smed_5985.
- Maltodextrin => Maltose. Maltodextrin + H2O <=> Maltose (R11262, EC 3.2.1.1). Catalysed by maltose alpha-D-glucosyltransferase / alpha-amylase: Smed_4038.
- Sucrose => D-Glucose + D-Fructose. Sucrose + H2O <=> D-Fructose + D-Glucose (R00801, EC 3.2.1.20). Catalysed by alpha-glucosidase: Smed_2320, Smed_0295.
- D-Fructose => D-Fructose 6-phosphate. ATP + D-Fructose <=> ADP + D-Fructose 6-phosphate (R00760, EC 2.7.1.4). Catalysed by fructokinase: Smed_0108, Smed_2873.
- UDP-glucose => Cellulose. UDP-glucose + Cellulose <=> UDP + Cellulose (R02889, EC 2.4.1.12). Catalysed by cellulose synthase (UDP-forming): Smed_5208.
- beta-D-Glucoside => D-Glucose. beta-D-Glucoside + H2O <=> D-Glucose + ROH (R03527, EC 3.2.1.21). Catalysed by beta-glucosidase: Smed_2786.

Compounds on the reference map, across all species:
UDP-glucose; D-Glucose; D-Fructose 6-phosphate; Sucrose; D-Glucose 6-phosphate; D-Fructose; D-Glucose 1-phosphate; Cellobiose; Maltose; Isomaltose; Starch; Dextran; GDP-glucose; ADP-glucose; CDP-glucose; beta-D-Glucose 1-phosphate; alpha,alpha'-Trehalose 6-phosphate; Amylose; Dextrin; Cellulose; beta-D-Glucoside; 1,3-beta-D-Glucan; Cyclomaltodextrin; alpha,alpha-Trehalose; alpha-D-Glucose 1,6-bisphosphate; Levanbiose; Cellodextrin; Maltodextrin; Sucrose 6'-phosphate; Maltose 6'-phosphate; (2,1-beta-D-Fructosyl)n; 6-Phospho-beta-D-glucosyl-(1,4)-D-glucose; 3-Ketosucrose; Levan; 1-alpha-D-[(1->4)-alpha-D-Glucosyl](n-1)-alpha-D-glucopyranoside; Sucrose 6-phosphate; alpha-Maltose 1-phosphate

Modules complete in this genome:
- Trehalose biosynthesis, D-glucose-1P => trehalose (M00565)
- Glycogen biosynthesis, glucose-1P => glycogen/starch (M00854)

Related pathways:
- Glycolysis / Gluconeogenesis; Amino sugar and nucleotide sugar metabolism
